Target: PSMC5
Organism: Homo sapiens
Evidence: text mining, prediction, high-throughput screens or automatic expansion of pathway diagrams; not curated as such by hand
Identifier: P62195
Protein name: 26S proteasome regulatory subunit 8

Text-mined or predicted regulation:
1. Transcription factors without a cited paper, each regulates transcription of PSMC5: CTCF [ENCODE-proximal, PAZAR, DoRothEA confidence D]; MYC [ENCODE-proximal, RegNetwork, TRED, DoRothEA confidence D]; YY1 [ENCODE-proximal]; ZHX2, ZNF592 [ReMap, DoRothEA confidence D]